A KEGG organism pathway
Organism: Vibrio parahaemolyticus UCM-V493 (Prokaryotes > Bacteria > other Gammaproteobacteria > Vibrio)
The steps and any description are KEGG's general ones. This genome's genes are matched to them by orthology.

[Reactions]
L-Methionine => S-Adenosyl-L-methionine. Orthophosphate + Diphosphate + S-Adenosyl-L-methionine <=> ATP + L-Methionine + H2O (R00177, EC 2.5.1.6). Catalysed by S-adenosylmethionine synthetase: VPUCM_2688.
3-Dehydroshikimate => 3,5-Dehydroshikimate. 3-Dehydroshikimate + NADP+ <=> 3,5-Dehydroshikimate + NADPH + H+ (R12885, EC 1.1.1.25). Catalysed by shikimate dehydrogenase: VPUCM_3113.

Name of this pathway: Biosynthesis of various plant secondary metabolites - Vibrio parahaemolyticus UCM-V493
KEGG pathway vph00999
Class: Metabolism > Biosynthesis of other secondary metabolites
